Carnitine biosynthesis in Paramormyrops kingsleyae

Class: Amine and polyamine biosynthesis. Proteins placed by automatic annotation (unreviewed entries).

Member: trimethyllysine dioxygenase (EC 1.14.11.8). Genes: ENSPKIG00000008528.1 (A0A3B3S5M0)
  N(6),N(6),N(6)-trimethyl-L-lysine + 2-oxoglutarate + O2 = (3S)-3-hydroxy-N(6),N(6),N(6)-trimethyl-L-lysine + succinate + CO2 [RHEA:14181]
Member: gamma-butyrobetaine dioxygenase (EC 1.14.11.1). Genes: ENSPKIG00000024319.1 (A0A3B3QTW7)
  4-(trimethylamino)butanoate + 2-oxoglutarate + O2 = carnitine + succinate + CO2 [RHEA:24028]
